One subsystem of Gut microbiome atlas model msp_1814, a genome-scale metabolic model of unclassified Parabacteroides (metagenomic species pangenome msp_1814): 18 reactions.
The model file names no subsystems; reactions are grouped by the subsystem or pathway that their identifiers have in BiGG, VMH, KEGG or MetaCyc, so a group may be only a fragment of its pathway.

1. NAD+ phosphohydrolase, EC 3.6.1.22, 3.6.1.9
   H2O + NAD → AMP + Nicotinamide ribonucleotide  (cytosol)

2. ATP:nicotinamide-nucleotide adenylyltransferase, EC 2.7.7.1, 2.7.7.18
   ATP + Nicotinamide ribonucleotide ⇌ NAD + PPi  (cytosol)

3. Nicotinamide-D-ribonucleotide amidohydrolase, EC 3.5.1.42
   H2O + Nicotinamide ribonucleotide → NH3 + Nicotinate ribonucleotide  (cytosol)

4. ATP:nicotinamide-nucleotide adenylyltransferase, EC 2.7.7.1, 2.7.7.18
   ATP + Nicotinate ribonucleotide ⇌ PPi + Deamido-NAD  (cytosol)

5. Deamino-NAD+:ammonia ligase (AMP-forming), EC 6.3.1.5
   ATP + NH3 + Deamido-NAD → NAD + PPi + AMP  (cytosol)

6. Deamido-NAD+:L-glutamine amido-ligase (AMP-forming), EC 6.3.5.1
   H2O + ATP + L-Glutamine + Deamido-NAD → NAD + PPi + AMP + L-Glutamate  (cytosol)

7. Deamino-NAD+ nucleotidohydrolase, EC 3.6.1.9, 3.6.1.22
   H2O + Deamido-NAD → AMP + Nicotinate ribonucleotide  (cytosol)

8. Nicotinate D-ribonucleotide phosphohydrolase, EC 3.1.3.5
   H2O + Nicotinate ribonucleotide → Phosphate + H+ + Nicotinate D-ribonucleoside  (cytosol)

9. Nicotinate D-ribonucleoside:orthophosphate ribosyltransferase, EC 2.4.2.1
   Phosphate + Nicotinate D-ribonucleoside ⇌ Niacin + Ribose 1-phosphate  (cytosol)

10. N-Ribosylnicotinamide:orthophosphate ribosyltransferase, EC 2.4.2.1
   Phosphate + N-Ribosylnicotinamide ⇌ Nicotinamide + Ribose 1-phosphate  (cytosol)

11. Nicotinate-nucleotide:pyrophosphate phosphoribosyltransferase, EC 2.4.2.19
   CO2 + PPi + Nicotinate ribonucleotide ⇌ 2 H+ + PRPP + Quinolinate  (cytosol)

12. Nicotinamide ribonucleotide phosphohydrolase, EC 3.1.3.5
   H2O + Nicotinamide ribonucleotide → Phosphate + H+ + N-Ribosylnicotinamide  (cytosol)

13. N-Ribosylnicotinamide ribohydrolase, EC 3.2.2.1
   H2O + N-Ribosylnicotinamide → H+ + D-Ribose + Nicotinamide  (cytosol)

14. ATP:NAD+ 2'-phosphotransferase, EC 2.7.1.23
   ATP + NAD → NADP + ADP  (cytosol)

15. L-aspartate oxidase, EC 1.4.3.16
   O2 + L-Aspartate → H2O2 + H+ + Iminoaspartate  (cytosol)

16. quinolinate synthase, EC 2.5.1.72
   Glycerone-phosphate + Iminoaspartate → 2 H2O + Phosphate + H+ + Quinolinate  (cytosol)

17. L-aspartate:NADP+ oxidoreductase (deaminating), EC 1.4.1.21
   NADP + L-Aspartate → NADPH + 2 H+ + Iminoaspartate  (cytosol)

18. L-aspartate:NAD+ oxidoreductase (deaminating), EC 1.4.1.21
   NAD + L-Aspartate → NADH + 2 H+ + Iminoaspartate  (cytosol)

Subsystem: Nicotinate and nicotinamide metabolism